AGORA2 Oceanobacillus massiliensis str N diop: Terpenoid backbone biosynthesis
Organism: Oceanobacillus massiliensis str N diop
5 reactions and 4 genes.
Reactions are grouped by the subsystem they have in other AGORA2 strains.

1. 4-(cytidine 5-diphospho)-2-C-methyl-D-erythritol kinase (CDPMEK), EC 2.7.1.148
   4-(cytidine 5-diphospho)-2-C-methyl-D-erythritol + ATP => 2-phospho-4-(cytidine 5-diphospho)-2-C-methyl-D-erythritol + ADP + proton  (cytoplasm)
   Genes: OMHG_RS05465

2. geranylgeranyltranstransferase (GGTT), EC 2.5.1.81
   2-trans,6-trans,10-trans-geranylgeranyl diphosphate(3-) + Isopentenyl diphosphate => all-trans-Pentaprenyl diphosphate + Diphosphate  (cytoplasm)
   Genes: OMHG_RS07850 or OMHG_RS10260 or OMHG_RS10270

3. trans-pentaprenyltranstransferase (PPTT), EC 2.5.1.90
   Isopentenyl diphosphate + all-trans-Pentaprenyl diphosphate => all-trans-Hexaprenyl diphosphate + Diphosphate  (cytoplasm)
   Genes: OMHG_RS07850 or OMHG_RS10260 or OMHG_RS10270

4. trans-hexaprenyltranstransferase (HEXTT), EC 2.5.1.30
   all-trans-Hexaprenyl diphosphate + Isopentenyl diphosphate => all-trans-Heptaprenyl diphosphate + Diphosphate  (cytoplasm)
   Genes: OMHG_RS07850 or (OMHG_RS10260 and OMHG_RS10270)

5. all-trans-Heptaprenyltransferase (HETT), EC 2.5.1.90
   all-trans-Heptaprenyl diphosphate + Isopentenyl diphosphate => all-trans-Octaprenyl diphosphate + Diphosphate  (cytoplasm)
   Genes: OMHG_RS07850